MapMan bin: RNA processing > RNA modification > tRNA maturation > tRNA pseudouridylation
Species: Manihot esculenta
Database: MapMan bin assignment (MapMan store resource 540)
Identifier: 16.2.4.8
Parent bin: RNA processing > RNA modification > tRNA maturation
Child terms with annotated genes: RNA processing > RNA modification > tRNA maturation > tRNA pseudouridylation > tRNA pseudouridine synthase (TruA) (6); RNA processing > RNA modification > tRNA maturation > tRNA pseudouridylation > tRNA pseudouridine synthase (TruB) (1); RNA processing > RNA modification > tRNA maturation > tRNA pseudouridylation > tRNA pseudouridine synthase (TruD) (2); RNA processing > RNA modification > tRNA maturation > tRNA pseudouridylation > dual-specificity tRNA/rRNA pseudouridine synthase (RluA) (8); RNA processing > RNA modification > tRNA maturation > tRNA pseudouridylation > tRNA pseudouridine synthase (Pus10) (1)

RNA processing > RNA modification > tRNA maturation > tRNA pseudouridylation > tRNA pseudouridine synthase (TruA) (6):
LOC110602999, LOC110606498, LOC110611875, LOC110606979, LOC110618616, LOC110609339

RNA processing > RNA modification > tRNA maturation > tRNA pseudouridylation > tRNA pseudouridine synthase (TruB) (1):
- LOC110605170 (uncharacterized LOC110605170)

RNA processing > RNA modification > tRNA maturation > tRNA pseudouridylation > tRNA pseudouridine synthase (TruD) (2):
LOC110620267, LOC110623382

RNA processing > RNA modification > tRNA maturation > tRNA pseudouridylation > dual-specificity tRNA/rRNA pseudouridine synthase (RluA) (8):
LOC110617942, LOC110623552, LOC110617637, LOC110619182, manes.s056900, LOC110616512, LOC110619681, LOC110621294

RNA processing > RNA modification > tRNA maturation > tRNA pseudouridylation > tRNA pseudouridine synthase (Pus10) (1):
- manes.18g007800
